Organism: Marchantia polymorpha
Source: MapMan bin assignment (PLAZA 5.0)

Genes assigned to this bin (2):
- Mapoly0006s0154
- Mapoly0110s0048

MapMan bin: Chromatin organisation > DNA methylation > RNA-directed DNA methylation (RdDM) pathway > RNA polymerase-IV-positioning factor (SHH)
Identifier: 12.5.1.7
Parent bin: Chromatin organisation > DNA methylation > RNA-directed DNA methylation (RdDM) pathway
